Fatty acid biosynthesis in unclassified Clostridiales 5 (metagenomic species pangenome msp_0867)
Subsystem of Gut microbiome atlas model msp_0867, a genome-scale metabolic model of unclassified Clostridiales 5 (metagenomic species pangenome msp_0867). It holds 17 reactions.
The model file names no subsystems; reactions are grouped by the subsystem or pathway that their identifiers have in BiGG, VMH, KEGG or MetaCyc, so a group may be only a fragment of its pathway.

reaction | equation | compartment | EC | gene rule | PMID
rxn00533: Acetyl-CoA:carbon-dioxide ligase (ADP-forming) | ATP + Acetyl-CoA + H2CO3 <-> ADP + Phosphate + H+ + Malonyl-CoA | cytosol | 6.4.1.2 | - | -
rxn05336: (3R)-3-Hydroxypalmitoyl-[acyl-carrier-protein]:NADP+ oxidoreductase | NADPH + H+ + 3-oxohexadecanoyl-acp -> NADP + R-3-hydroxypalmitoyl-acyl-carrierprotein- | cytosol | 1.1.1.100, 2.3.1.85, 2.3.1.86 | - | -
rxn05337: (3R)-3-Hydroxyhexanoyl-[acyl-carrier-protein]:NADP+ oxidoreductase | NADPH + H+ + 3-Oxohexanoyl-[acp] -> NADP + D-3-Hydroxyhexanoyl-[acp] | cytosol | 1.1.1.100, 2.3.1.85, 2.3.1.86 | - | -
rxn05338: (3R)-3-Hydroxydecanoyl-[acyl-carrier-protein]:NADP+ oxidoreductase | NADPH + H+ + 3-oxodecanoyl-acp -> NADP + (R)-3-Hydroxydecanoyl-[acyl-carrier protein] | cytosol | 1.1.1.100, 2.3.1.85, 2.3.1.86 | - | -
rxn05339: (3R)-3-Hydroxybutanoyl-[acyl-carrier protein]:NADP+ oxidoreductase | NADP + (R)-3-Hydroxybutanoyl-[acyl-carrier protein] <-> NADPH + H+ + Acetoacetyl-ACP | cytosol | 1.1.1.100, 2.3.1.85, 2.3.1.86 | - | -
rxn05340: (3R)-3-Hydroxydodecanoyl-[acyl-carrier-protein]:NADP+ oxidoreductase | NADPH + H+ + 3-oxododecanoyl-acp -> NADP + D-3-Hydroxydodecanoyl-[acp] | cytosol | 1.1.1.100, 2.3.1.85, 2.3.1.86 | - | -
rxn05341: (3R)-3-Hydroxyoctanoyl-[acyl-carrier-protein]:NADP+ oxidoreductase | NADPH + H+ + 3-oxooctanoyl-acp -> NADP + (R)-3-Hydroxyoctanoyl-[acyl-carrier protein] | cytosol | 1.1.1.100, 2.3.1.85, 2.3.1.86 | - | -
rxn05342: (3R)-3-Hydroxytetradecanoyl-[acyl-carrier-protein]:NADP+ | NADPH + H+ + 3-oxotetradecanoyl-acp -> NADP + HMA | cytosol | 1.1.1.100, 2.3.1.85, 2.3.1.86 | - | -
rxn06033: Oleoyl-[acyl-carrier-protein] hydrolase | H2O + hexadecanoyl-acp -> H+ + Palmitate + ACP | cytosol | 2.3.1.85, 3.1.2.14 | - | -
rxn00947: Palmitate:CoA ligase (AMP-forming) | ATP + CoA + H+ + Palmitate -> PPi + AMP + Palmitoyl-CoA | cytosol | 6.2.1.3 | - | -
rxn06251: Oleoyl-[acyl-carrier-protein] hydrolase | H2O + Octadecenoyl-ACP -> H+ + Oleate + ACP | cytosol | 3.1.2.14 | - | -
rxn06556: Dodecanoyl-[acyl-carrier-protein] hydrolase | H2O + Dodecanoyl-ACP -> H+ + ddca + ACP | cytosol | 3.1.2.21, 3.1.2.14 | - | -
rxn07577: 3oxoacyl-acp reductase (c18:0) | NADPH + H+ + 3-Oxostearoyl-[acp] -> NADP + 3-Hydroxystearoyl-[acp] | cytosol | 1.1.1.100 | - | -
rxn08433: fatty-acyl-ACP hydrolase | H2O + Decanoyl-ACP -> H+ + Decanoate + ACP | cytosol | 3.1.2.14, 3.1.2.- | - | -
rxn08434: fatty-acyl-ACP hydrolase | H2O + Myristoyl-ACP -> H+ + Myristic acid + ACP | cytosol | 3.1.2.14 | - | -
rxn08438: fatty-acyl-ACP hydrolase | H2O + Octanoyl-ACP -> H+ + octanoate + ACP | cytosol | 3.1.2.14, 3.1.2.- | - | -
rxn09456: fatty-acyl-ACP hydrolase | H2O + Octadecanoyl-ACP -> H+ + ocdca + ACP | cytosol | 3.1.2.14 | - | -